Porphyrin metabolism - Bacteroides faecium
KEGG pathway bfc00860
Organism: Bacteroides faecium (Prokaryotes > Bacteria > Bacteroidota > Bacteroides)
Genes are placed on KEGG's reference pathway by orthology. The organism may not use every step.
Class: Metabolism > Metabolism of cofactors and vitamins

Porphyrins are a group of chemical compounds with the backbone ring structure consisting of four linked pyrrole units. Metal complexes of porphyrins, as well as those of corrinoids with the one-carbon shorter ring structure, play important biological roles. They include iron-containing heme, magnesium-containing chlorophyll, nickel-containing coenzyme F430 and cobalt-containing cobamide (such as vitamin B12 coenzyme) as shown in this map.

## Reactions
- Hydrogenobyrinate a,c diamide => Cob(II)yrinate a,c diamide. Hydrogenobyrinate a,c diamide + Cobalt ion + ATP + H2O <=> Cob(II)yrinate a,c diamide + Orthophosphate + ADP + H+ (R05227, EC 6.6.1.2). Catalysed by cobaltochelatase CobN: BacF7301_20780.
- L-Glutamate => L-Glutamyl-tRNA(Glu). tRNA(Glu) + L-Glutamate + ATP <=> L-Glutamyl-tRNA(Glu) + Diphosphate + AMP (R05578, EC 6.1.1.17). Catalysed by glutamyl-tRNA synthetase: BacF7301_02395.
- Hydroxymethylbilane => Uroporphyrinogen III. Hydroxymethylbilane <=> Uroporphyrinogen III + H2O (R03165, EC 4.2.1.75). Catalysed by uroporphyrinogen-III synthase: BacF7301_05225.
- Uroporphyrinogen III => Coproporphyrinogen III. Uroporphyrinogen III <=> Coproporphyrinogen III + 4 CO2 (R03197, EC 4.1.1.37). Catalysed by uroporphyrinogen decarboxylase: BacF7301_15485.
- Coproporphyrinogen III => Protoporphyrinogen IX. Coproporphyrinogen III + 2 S-Adenosyl-L-methionine <=> Protoporphyrinogen IX + 2 CO2 + 2 L-Methionine + 2 5'-Deoxyadenosine (R06895, EC 1.3.98.3). Catalysed by oxygen-independent coproporphyrinogen III oxidase: BacF7301_21675.
- Cob(II)yrinate a,c diamide => Adenosyl cobyrinate a,c diamide. 2 ATP + 2 Cob(II)yrinate a,c diamide + [Reduced NADPH---hemoprotein reductase] <=> 2 Triphosphate + 2 Adenosyl cobyrinate a,c diamide + [Oxidized NADPH---hemoprotein reductase] (R12184, EC 2.5.1.17). Catalysed by cob(I)alamin adenosyltransferase: BacF7301_02505.
- Cob(I)yrinate a,c diamide => Adenosyl cobyrinate a,c diamide. Cob(I)yrinate a,c diamide + ATP <=> Adenosyl cobyrinate a,c diamide + Triphosphate (R05220, EC 2.5.1.17). Catalysed by cob(I)alamin adenosyltransferase: BacF7301_02505.
- Uroporphyrinogen I => Coproporphyrinogen I. Uroporphyrinogen I <=> Coproporphyrinogen I + 4 CO2 (R04972, EC 4.1.1.37). Catalysed by uroporphyrinogen decarboxylase: BacF7301_15485.
- Fe2+ => Fe3+. Oxygen + 4 Fe2+ + 4 H+ <=> 4 Fe3+ + 2 H2O (R00078, EC 1.16.3.1). Catalysed by bacterioferritin: BacF7301_08390.
- Bilirubin beta-diglucuronide => D-Urobilinogen. Bilirubin beta-diglucuronide + 2 H2O + 3 Reduced acceptor <=> D-Urobilinogen + 2 D-Glucuronate + 3 Acceptor (R04979, EC 3.2.1.31). Catalysed by beta-glucuronidase: BacF7301_03205.
- Cob(I)alamin => Cobamide coenzyme. ATP + Cob(I)alamin <=> Triphosphate + Cobamide coenzyme (R01492, EC 2.5.1.17). Catalysed by cob(I)alamin adenosyltransferase: BacF7301_02505.
- Cobinamide => Adenosyl cobinamide. ATP + Cobinamide <=> Triphosphate + Adenosyl cobinamide (R07268, EC 2.5.1.17). Catalysed by cob(I)alamin adenosyltransferase: BacF7301_02505.
